Pathway: Nitrogen metabolism - Thermococcus chitonophagus
KEGG pathway tch00910
Organism: Thermococcus chitonophagus (Prokaryotes > Archaea > Methanobacteriota > Thermococcus)
Genes are placed on KEGG's reference pathway by orthology. The organism may not use every step.
Class: Metabolism > Energy metabolism

Reactions:
  Carbamoyl phosphate => Carbamate. ATP + Carbamate <=> ADP + Carbamoyl phosphate (R01395, EC 2.7.2.2). Catalysed by carbamate kinase: CHITON_1095.
  Ammonia => L-Glutamine. ATP + L-Glutamate + Ammonia <=> ADP + Orthophosphate + L-Glutamine (R00253, EC 6.3.1.2). Catalysed by glutamine synthetase: CHITON_1318.
  L-Glutamate <=> Ammonia. L-Glutamate + NAD+ + H2O <=> 2-Oxoglutarate + Ammonia + NADH + H+ (R00243, EC 1.4.1.3). Catalysed by glutamate dehydrogenase (NAD(P)+): CHITON_1829.
  L-Glutamate <=> Ammonia. L-Glutamate + NADP+ + H2O <=> 2-Oxoglutarate + Ammonia + NADPH + H+ (R00248, EC 1.4.1.13, 1.4.1.3). Catalysed by glutamate dehydrogenase (NAD(P)+): CHITON_1829; glutamate synthase (NADPH) small chain: CHITON_0015, CHITON_2095, CHITON_0794.
  L-Glutamine => L-Glutamate. 2 L-Glutamate + NADP+ <=> L-Glutamine + 2-Oxoglutarate + NADPH + H+ (R00114, EC 1.4.1.13). Catalysed by glutamate synthase (NADPH) small chain: CHITON_0015, CHITON_2095, CHITON_0794.
  Hydroxylamine => Ammonia. Ammonia + NAD+ + H2O <=> Hydroxylamine + NADH + H+ (R00143, EC 1.7.99.1). Catalysed by hydroxylamine reductase: CHITON_0846.
